AGORA2 Bacillus thermoamylovorans 1A1: Unassigned
Organism: Bacillus thermoamylovorans 1A1
6 reactions and 4 genes.

- H+ + Oxaloacetate => CO2 + Pyruvate in the cytosol. Oxaloacetate Decarboxylase (EC 1.1.1.38, 1.1.1.40, 4.1.1.-, 4.1.1.3), encoded by g.239847.CDS.335.
- ATP + H+ + Propionate => Propinol adenylate + Diphosphate in the cytosol. Propanoate:CoA ligase (AMP-forming) irreversible, encoded by g.239847.CDS.2735.
- Propinol adenylate + CoA <=> AMP + H+ + Propanoyl-CoA in the cytosol. Propinol Adenylate:Coa Ligase (AMP-Forming) Ec:6.2.1.17 Ec:6.2.1.1, encoded by g.239847.CDS.2735.
- ATP + D-glycerate => 3-Phospho-D-glycerate + ADP + H+ in the cytosol. ATP:(R)-Glycerate 3-Phosphotransferase Ec:2.7.1.31, encoded by g.239847.CDS.3594.
- Isocitrate + NADP+ <=> oxalatosuccinate(3-) + H+ + NADPH in the cytosol. Isocitrate:NADP+ Oxidoreductase (Decarboxylating) Ec:1.1.1.42, encoded by g.239847.CDS.2950.
- oxalatosuccinate(3-) + H+ => 2-Oxoglutarate + CO2 in the cytosol. Oxalosuccinate:NADP+ Oxidoreductase (Decarboxylating) Ec:1.1.1.42, encoded by g.239847.CDS.2950.

Genes: g.239847.CDS.335, g.239847.CDS.2950, g.239847.CDS.2735, g.239847.CDS.3594